Heme O biosynthesis in Streptomyces hawaiiensis

Class: Porphyrin-containing compound metabolism. Proteins placed by automatic annotation (unreviewed entries).

Sub-pathway: heme O from protoheme
Step 1 of 1: heme o synthase (EC 2.5.1.141). Genes: ctaB (CEB94_10305, A0A6G5RC71)
  heme b + (2E,6E)-farnesyl diphosphate + H2O = Fe(II)-heme o + diphosphate [RHEA:28070]
